Glyoxylate and dicarboxylate metabolism - Juglans regia (English walnut)
KEGG pathway jre00630
Organism: Juglans regia (English walnut) (Eukaryotes > Plants > Eudicots > Walnut family)
The steps and any description are KEGG's general ones. This genome's genes are matched to them by orthology.
Class: Metabolism > Carbohydrate metabolism

Photorespiration (module M00532, complete in this genome):
Step 1: D-Ribulose 1,5-bisphosphate => 2-Phosphoglycolate + 3-Phospho-D-glycerate. D-Ribulose 1,5-bisphosphate + Oxygen <=> 3-Phospho-D-glycerate + 2-Phosphoglycolate (R03140, EC 4.1.1.39). Catalysed by ribulose-bisphosphate carboxylase large chain: rbcL (26380801); ribulose-bisphosphate carboxylase small chain: 108981411, 108988192, 109017539.
Step 2: 2-Phosphoglycolate => Glycolate. 2-Phosphoglycolate + H2O <=> Glycolate + Orthophosphate (R01334, EC 3.1.3.18). Catalysed by phosphoglycolate phosphatase: 108996570, 109005470.
Step 3: Glycolate + Oxygen <=> Glyoxylate + Hydrogen peroxide (R00475, EC 1.1.3.15). Catalysed by (S)-2-hydroxy-acid oxidase: 108983267, 108990249, 109001955, 109001956.
Step 4: Hydrogen peroxide => Oxygen. 2 Hydrogen peroxide <=> Oxygen + 2 H2O (R00009, EC 1.11.1.6). Catalysed by catalase: 108982204, 109002938, 109002939.
Step 5: From the product of step 3: Glyoxylate + L-Glutamate => 2-Oxoglutarate + Glycine. Glycine + 2-Oxoglutarate <=> Glyoxylate + L-Glutamate (R00372, EC 2.6.1.4, 2.6.1.44). Catalysed by alanine-glyoxylate transaminase / (R)-3-amino-2-methylpropionate-pyruvate transaminase: 108982628, 108985282, 108990021, 108996966; alanine-glyoxylate transaminase / serine-glyoxylate transaminase / serine-pyruvate transaminase: 108994646, 108999263; glutamate--glyoxylate aminotransferase: 108985586, 108989739.
- Alternative to step 5: Glyoxylate => Glycine. L-Alanine + Glyoxylate <=> Pyruvate + Glycine (R00369, EC 2.6.1.44). Catalysed by alanine-glyoxylate transaminase / (R)-3-amino-2-methylpropionate-pyruvate transaminase: 108982628, 108985282, 108990021, 108996966; alanine-glyoxylate transaminase / serine-glyoxylate transaminase / serine-pyruvate transaminase: 108994646, 108999263; glutamate--glyoxylate aminotransferase: 108985586, 108989739.
Step 6: Glycine => L-Serine. 5,10-Methylenetetrahydrofolate + Glycine + H2O <=> Tetrahydrofolate + L-Serine (R00945, EC 2.1.2.1). Catalysed by glycine hydroxymethyltransferase: 108981297, 108984655, 108992466, 109003384, 109003386, 109004915, 109007018, 109008438, 109011697, 109012448.
Step 7: L-Serine + Glyoxylate <=> Hydroxypyruvate + Glycine (R00588, EC 2.6.1.45). Catalysed by alanine-glyoxylate transaminase / serine-glyoxylate transaminase / serine-pyruvate transaminase: 108994646, 108999263.
Step 8: Hydroxypyruvate => D-Glycerate. D-Glycerate + NAD+ <=> Hydroxypyruvate + NADH + H+ (R01388, EC 1.1.1.29, 1.1.1.81). Catalysed by glycerate dehydrogenase: 108993417; glyoxylate/hydroxypyruvate reductase: 108981831, 108990844. Alternatively: D-Glycerate + NADP+ <=> Hydroxypyruvate + NADPH + H+ (R01392, EC 1.1.1.79, 1.1.1.81). Catalysed by glyoxylate/hydroxypyruvate reductase: 108981831, 108990844; glyoxylate/succinic semialdehyde reductase: 108991176, 108991678.
Step 9: D-Glycerate => 3-Phospho-D-glycerate. ATP + D-Glycerate <=> ADP + 3-Phospho-D-glycerate (R01514, EC 2.7.1.31). Catalysed by D-glycerate 3-kinase: 109011010.
Step 10: From the product of step 7: Glycine => Ammonia. Glycine + Tetrahydrofolate + NAD+ <=> 5,10-Methylenetetrahydrofolate + Ammonia + CO2 + NADH + H+ (R01221, EC 1.4.1.27). Catalysed by glycine cleavage system P protein (glycine dehydrogenase): 109009676; dihydrolipoyl dehydrogenase: 108979233, 108986181, 108994825; glycine cleavage system T protein (aminomethyltransferase): 109012562, 109012601; glycine cleavage system H protein: 108994095, 109003585, 109007409, 109020964, 118345732.

Glyoxylate cycle (module M00012, complete in this genome):
Step 1: Acetyl-CoA + Oxaloacetate <=> Citrate. Citrate + CoA <=> Acetyl-CoA + H2O + Oxaloacetate (R00351, EC 2.3.3.1). Catalysed by citrate synthase: 108986174, 108996640, 109020222.
Step 2: Citrate <=> cis-Aconitate. Citrate <=> cis-Aconitate + H2O (R01325, EC 4.2.1.3). Catalysed by aconitate hydratase: 108980770, 108999475, 109006857, 109011649.
Step 3: cis-Aconitate <=> Isocitrate. Isocitrate <=> cis-Aconitate + H2O (R01900, EC 4.2.1.3). Catalysed by aconitate hydratase: 108980770, 108999475, 109006857, 109011649.
Step 4: Isocitrate => Glyoxylate. Isocitrate <=> Succinate + Glyoxylate (R00479, EC 4.1.3.1). Catalysed by isocitrate/methylisocitrate lyase: 108985254.
Step 5: Acetyl-CoA + Glyoxylate <=> (S)-Malate. (S)-Malate + CoA <=> Acetyl-CoA + H2O + Glyoxylate (R00472, EC 2.3.3.9). Catalysed by malate synthase: 108991981.
Step 6: (S)-Malate <=> Oxaloacetate. (S)-Malate + NAD+ <=> Oxaloacetate + NADH + H+ (R00342, EC 1.1.1.37). Catalysed by malate dehydrogenase: 108981044, 108981475, 108982433, 109016129; malate dehydrogenase: 108983369, 108990441, 108992489, 108995464, 109012566.

Further reactions:
- Acetyl-CoA => Acetoacetyl-CoA. 2 Acetyl-CoA <=> CoA + Acetoacetyl-CoA (R00238, EC 2.3.1.9). Catalysed by acetyl-CoA C-acetyltransferase: 109000726, 109003620, 109011858.
- Formate <=> CO2. Formate + NAD+ <=> H+ + CO2 + NADH (R00519, EC 1.17.1.9). Catalysed by formate dehydrogenase: 108992808, 108997022.
- Oxalate => Oxalyl-CoA. ATP + Oxalate + CoA <=> AMP + Diphosphate + Oxalyl-CoA (R01558, EC 6.2.1.8). Catalysed by oxalate---CoA ligase: 108997073, 108998601, 109014451.
- Glycolate <=> Glyoxylate. Glycolate + NADP+ <=> Glyoxylate + NADPH + H+ (R00465, EC 1.1.1.79). Catalysed by glyoxylate/hydroxypyruvate reductase: 108981831, 108990844; glyoxylate/succinic semialdehyde reductase: 108991176, 108991678.
- Glycolate <=> Glyoxylate. Glycolate + NAD+ <=> Glyoxylate + NADH + H+ (R00717, EC 1.1.1.29). Catalysed by glycerate dehydrogenase: 108993417.
- L-Glutamate => L-Glutamine. ATP + L-Glutamate + Ammonia <=> ADP + Orthophosphate + L-Glutamine (R00253, EC 6.3.1.2). Catalysed by glutamine synthetase: 108988099, 108988513, 108993245, 108995063, 109005909, 109021470.
- L-Glutamine + 2-Oxoglutarate => L-Glutamate. 2 L-Glutamate + 2 Oxidized ferredoxin <=> L-Glutamine + 2-Oxoglutarate + 2 Reduced ferredoxin + 2 H+ (R00021, EC 1.4.7.1). Catalysed by glutamate synthase (ferredoxin): 108995228, 109011587.
- Acetate => Acetyl-CoA. ATP + Acetate + CoA <=> AMP + Diphosphate + Acetyl-CoA (R00235, EC 6.2.1.1). Catalysed by acetyl-CoA synthetase: 108996314; acetate/butyrate---CoA ligase: 108982505.
- N-Formylderivatives => Formate. Formamide + H2O <=> Formate + Ammonia (R00524, EC 3.5.1.49). Catalysed by formamidase: 108988557.
- N-Formylderivatives => Formate. 10-Formyltetrahydrofolate + H2O <=> Formate + Tetrahydrofolate (R00944, EC 3.5.1.10). Catalysed by formyltetrahydrofolate deformylase: 108994330.

Compounds on the reference map, across all species:
Oxygen; CO2; Ammonia; Pyruvate; Acetyl-CoA; L-Glutamate; 2-Oxoglutarate; Hydrogen peroxide; Acetate; Oxaloacetate; Glycine; Succinate; Glyoxylate; Formate; L-Glutamine; L-Serine; Succinyl-CoA; Propanoyl-CoA; Glycerone phosphate; Butanoyl-CoA; (S)-Malate; Citrate; Glycolate; Hydroxypyruvate; 3-Phospho-D-glycerate; Oxalate; D-Glycerate; Glycolaldehyde; Isocitrate; Oxalyl-CoA; Acetoacetyl-CoA; cis-Aconitate; meso-Tartaric acid; 2-Phospho-D-glycerate; (S)-Methylmalonyl-CoA; Formyl-CoA; Crotonoyl-CoA; Pentanoyl-CoA; (R,R)-Tartaric acid; Dihydroxyfumarate; 2-Phosphoglycolate; 4-Hydroxy-2-oxoglutarate; 2-Hydroxy-3-oxopropanoate; D-Ribulose 1,5-bisphosphate; (R)-Methylmalonyl-CoA; Ethylene glycol; Mesaconate; 3-Ethylmalate; 3-Oxalomalate; 3-Propylmalate; Formyl phosphate; 2-Hydroxy-3-oxoadipate; 2-Hydroxy-3-oxosuccinate; trans-2,3-Epoxysuccinate; (R)-3-Hydroxybutanoyl-CoA; L-threo-3-Methylaspartate; L-Malyl-CoA; L-erythro-3-Methylmalyl-CoA; 2-Methylfumaryl-CoA; N-Formylderivatives; (2S)-Ethylmalonyl-CoA; (2S)-Methylsuccinyl-CoA; (2R)-Ethylmalonyl-CoA; D-Ribulose 1-phosphate

Modules complete in this genome:
- Glyoxylate cycle (M00012)
- Glycine cleavage system (M00621)
- Photorespiration (M00532)

Related pathways:
- Glycolysis / Gluconeogenesis; Citrate cycle (TCA cycle); Pentose phosphate pathway; Ascorbate and aldarate metabolism; Fatty acid degradation; Purine metabolism; Alanine, aspartate and glutamate metabolism; Glycine, serine and threonine metabolism; Pyruvate metabolism; Carbon fixation in photosynthetic organisms; Vitamin B6 metabolism; Nitrogen metabolism
